RNA biosynthesis > DNA-dependent RNA polymerase (Pol) complexes > Pol I-V shared regulatory components > subunit 10
Lupinus albus, MapMan bin assignment (PLAZA 5.0)

Identifier: 15.1.6.8
Parent bin: RNA biosynthesis > DNA-dependent RNA polymerase (Pol) complexes > Pol I-V shared regulatory components

Genes assigned to this bin (3):
- Lalb_Chr16g0382181
- Lalb_Chr05g0216761
- Lalb_Chr05g0228561
